UDP-N-acetyl-alpha-D-glucosamine biosynthesis in endosymbiont of Escarpia spicata

Class: Nucleotide-sugar biosynthesis. Proteins placed by automatic annotation (unreviewed entries).

Sub-pathway: UDP-N-acetyl-alpha-D-glucosamine from N-acetyl-alpha-D-glucosamine 1-phosphate
Step 1 of 1: UDP-N-acetylglucosamine diphosphorylase (EC 2.7.7.23); glucosamine-1-phosphate N-acetyltransferase (EC 2.3.1.157). Genes: glmU (DIZ78_17965, A0A370D7K5)
  N-acetyl-alpha-D-glucosamine 1-phosphate + UTP + H(+) = UDP-N-acetyl-alpha-D-glucosamine + diphosphate [RHEA:13509]
  alpha-D-glucosamine 1-phosphate + acetyl-CoA = N-acetyl-alpha-D-glucosamine 1-phosphate + CoA + H(+) [RHEA:13725]
